Arginine and proline metabolism in Pseudomonas oryzae KCTC 32247
Subsystem of EMBL GEMs Pseudomonas oryzae KCTC 32247, a genome-scale metabolic model of Pseudomonas oryzae KCTC 32247. It holds 42 reactions and 49 genes.
The model file names no subsystems; reactions are grouped by the subsystem or pathway that their identifiers have in BiGG, VMH, KEGG or MetaCyc, so a group may be only a fragment of its pathway.

1. Acetylornithine deacetylase, EC 3.5.1.16
   N2-Acetyl-L-ornithine + H2O → Acetate + Ornithine  (cytosol)
   Genes: WP_090349835.1

2. Ornithine carbamoyltransferase, EC 2.1.3.3
   Carbamoyl phosphate + Ornithine ⇌ L-Citrulline + H+ + Phosphate  (cytosol)
   Genes: WP_090348345.1 or WP_090349085.1

3. Argininosuccinate synthase, EC 6.3.4.5
   L-Aspartate + ATP + L-Citrulline → AMP + N(omega)-(L-Arginino)succinate + H+ + Diphosphate  (cytosol)
   Genes: WP_090349079.1

4. Argininosuccinate lyase, EC 4.3.2.1
   N(omega)-(L-Arginino)succinate ⇌ L-Arginine + Fumarate  (cytosol)
   Genes: WP_090350485.1

5. Arginine decarboxylase, EC 4.1.1.19
   L-Arginine + H+ → Agmatine + CO2  (cytosol)
   Genes: WP_090348342.1 or WP_090349992.1

6. Agmatinase, EC 3.5.3.11
   Agmatine + H2O → Putrescine + Urea  (cytosol)

7. Putrescine Transaminase, EC 2.6.1.82
   2-Oxoglutarate + Putrescine → 4-Aminobutanal + L-Glutamate  (cytosol)

8. Aminobutyraldehyde dehydrogenase, EC 1.2.1.3
   4-Aminobutanal + H2O + NAD+ → 4-Aminobutanoate + 2 H+ + NADH  (cytosol)
   Genes: WP_090352122.1

9. 4-aminobutyrate transaminase, EC 2.6.1.19
   4-Aminobutanoate + 2-Oxoglutarate → L-Glutamate + Succinic semialdehyde  (cytosol)
   Genes: WP_090348068.1 or WP_090349691.1 or WP_090350800.1 or WP_090352389.1

10. N-acetylglutamate synthase, EC 2.3.1.1
   Acetyl-CoA + L-Glutamate → N-Acetyl-L-glutamate + CoA + H+  (cytosol)
   Genes: WP_090347162.1 or WP_090349832.1

11. Acetylglutamate kinase, EC 2.7.2.8
   N-Acetyl-L-glutamate + ATP → N-Acetyl-L-glutamyl 5-phosphate + ADP  (cytosol)
   Genes: WP_090352368.1

12. N-acetyl-g-glutamyl-phosphate reductase, EC 1.2.1.38
   N-Acetyl-L-glutamate 5-semialdehyde + NADP+ + Phosphate ⇌ N-Acetyl-L-glutamyl 5-phosphate + H+ + NADPH  (cytosol)
   Genes: WP_090350267.1

13. Acetylornithine transaminase, EC 2.6.1.11
   N2-Acetyl-L-ornithine + 2-Oxoglutarate ⇌ N-Acetyl-L-glutamate 5-semialdehyde + L-Glutamate  (cytosol)
   Genes: WP_090349232.1 or WP_090349691.1

14. Glutamate 5-kinase, EC 2.7.2.11
   ATP + L-Glutamate → ADP + L-Glutamate 5-phosphate  (cytosol)
   Genes: WP_090352428.1

15. Glutamate-5-semialdehyde dehydrogenase, EC 1.2.1.41
   L-Glutamate 5-phosphate + H+ + NADPH → L-Glutamate 5-semialdehyde + NADP+ + Phosphate  (cytosol)
   Genes: WP_090349486.1

16. L-glutamate 5-semialdehyde dehydratase (spontaneous)
   L-Glutamate 5-semialdehyde → 1-Pyrroline-5-carboxylate + H+ + H2O  (cytosol)
   Genes: none (spontaneous)

17. 1-pyrroline-5-carboxylate dehydrogenase, EC 1.5.1.12
   1-Pyrroline-5-carboxylate + 2 H2O + NAD+ → L-Glutamate + H+ + NADH  (cytosol)
   Genes: WP_090347215.1

18. 2-keto-4-methylthiobutyrate transamination, EC 2.6.1.5, 2.6.1.57
   L-Glutamate + 2-keto-4-methylthiobutyrate → 2-Oxoglutarate + L-Methionine  (cytosol)
   Genes: WP_090348063.1 or WP_090348751.1

19. Ornithine transaminase, EC 2.6.1.13
   2-Oxoglutarate + Ornithine → L-Glutamate + L-Glutamate 5-semialdehyde  (cytosol)
   Genes: WP_090349691.1

20. Succinylornithine transaminase, EC 2.6.1.81
   2-Oxoglutarate + N2-Succinyl-L-ornithine → L-Glutamate + N2-Succinyl-L-glutamate 5-semialdehyde  (cytosol)
   Genes: WP_090349232.1

21. Succinylglutamic semialdehyde dehydrogenase, EC 1.2.1.71
   H2O + NAD+ + N2-Succinyl-L-glutamate 5-semialdehyde → 2 H+ + NADH + N2-Succinyl-L-glutamate  (cytosol)

22. Succinylglutamate desuccinylase, EC 3.5.1.96
   H2O + N2-Succinyl-L-glutamate → L-Glutamate + Succinate  (cytosol)
   Genes: WP_090349228.1

23. Pyrroline-5-carboxylate reductase, EC 1.5.1.2
   1-Pyrroline-5-carboxylate + 2 H+ + NADPH → NADP+ + L-Proline  (cytosol)
   Genes: WP_090351390.1

24. Proline dehydrogenase, EC 1.5.99.8
   FAD + L-Proline → 1-Pyrroline-5-carboxylate + FADH2 + H+  (cytosol)
   Genes: WP_090347215.1

25. Succinate-semialdehyde dehydrogenase (NAD), EC 1.2.1.24
   H2O + NAD+ + Succinic semialdehyde → 2 H+ + NADH + Succinate  (cytosol)
   Genes: WP_090347706.1 or WP_090349365.1

26. Succinate-semialdehyde dehydrogenase (NADP), EC 1.2.1.79
   H2O + NADP+ + Succinic semialdehyde → 2 H+ + NADPH + Succinate  (cytosol)
   Genes: WP_090347706.1 or WP_090348978.1 or WP_090348986.1 or WP_090350798.1

27. Spermidine synthase, EC 2.5.1.16
   S-Adenosylmethioninamine + Putrescine → 5-Methylthioadenosine + H+ + Spermidine  (cytosol)
   Genes: WP_090348671.1

28. 5  methylthioadenosine phosphorylase, EC 2.4.2.28
   5-Methylthioadenosine + Phosphate → Adenine + 5-Methylthio-5-deoxy-D-ribose 1-phosphate  (cytosol)
   Genes: WP_090348733.1

29. 5-methylthioribose-1-phosphate isomerase, EC 5.3.1.23
   5-Methylthio-5-deoxy-D-ribose 1-phosphate ⇌ 5-Methylthio-5-deoxy-D-ribulose 1-phosphate  (cytosol)
   Genes: WP_090349383.1

30. 5-Methylthio-5-deoxy-D-ribulose 1-phosphate dehydratase, EC 4.2.1.109
   5-Methylthio-5-deoxy-D-ribulose 1-phosphate → H2O + 2,3-diketo-5-methylthio-1-phosphopentane  (cytosol)
   Genes: WP_090348674.1

31. 2 3 diketo 5 methylthio 1 phosphopentane degradation reaction
   3 H2O + 2,3-diketo-5-methylthio-1-phosphopentane → Formate + 6 H+ + Phosphate + 2-keto-4-methylthiobutyrate  (cytosol)

32. L Arginine pyruvate transaminase, EC 2.6.1.84
   L-Arginine + Pyruvate ⇌ L-Alanine + 2-Oxoarginine  (cytosol)
   Genes: WP_090348977.1

33. Oxoarginine decarboxylase, EC 4.1.1.75
   H+ + 2-Oxoarginine → CO2 + 4-Guanidinobutanal  (cytosol)
   Genes: WP_090348976.1

34. 4 Guanidinobutanoate, EC 1.2.1.54
   H2O + NAD+ + 4-Guanidinobutanal → 2 H+ + NADH + 4 Guanidinobutanoate  (cytosol)
   Genes: WP_090347711.1

35. 4-Guanidinobutanoate amidinohydrolase, EC 3.5.3.7
   H2O + 4 Guanidinobutanoate → 4-Aminobutanoate + Urea  (cytosol)

36. Arginine succinyltransferase, EC 2.3.1.109
   L-Arginine + Succinyl-CoA → CoA + H+ + N2-Succinyl-L-arginine  (cytosol)
   Genes: WP_090349230.1 and WP_090349231.1

37. Succinylarginine dihydrolase, EC 3.5.3.23
   2 H+ + 2 H2O + N2-Succinyl-L-arginine → CO2 + 2 Ammonium + N2-Succinyl-L-ornithine  (cytosol)

38. Ornithine cyclodeaminase, EC 4.3.1.12
   Ornithine → Ammonium + L-Proline  (cytosol)
   Genes: WP_090347438.1 or WP_090351727.1

39. Ornithine Decarboxylase, EC 4.1.1.17
   H+ + Ornithine → CO2 + Putrescine  (cytosol)
   Genes: WP_090349418.1 or WP_090352197.1

40. Adenosylmethionine decarboxylase, EC 4.1.1.50
   S-Adenosyl-L-methionine + H+ → S-Adenosylmethioninamine + CO2  (cytosol)
   Genes: WP_090350286.1

41. Aminopeptidase (pro-gly)
   H2O + L-Prolinylglycine → Glycine + L-Proline  (cytosol)
   Genes: WP_090347037.1 or WP_090352086.1 or WP_090352268.1

42. Carbamoyl-phosphate synthase (glutamine-hydrolysing), EC 6.3.5.5
   2 ATP + L-Glutamine + H2O + Bicarbonate → 2 ADP + Carbamoyl phosphate + L-Glutamate + 2 H+ + Phosphate  (cytosol)
   Genes: WP_090347710.1 or (WP_090351630.1 and WP_090351632.1)